Protein homeostasis > ubiquitin-proteasome system > 26S proteasome > 19S regulatory particle > non-ATPase components > regulatory component RPN8
Beta vulgaris, MapMan bin assignment (PLAZA 5.0)

Identifier: 19.2.5.2.2.7
Parent bin: Protein homeostasis > ubiquitin-proteasome system > 26S proteasome > 19S regulatory particle > non-ATPase components

Genes assigned to this bin (1):
- EL10Ac2g04793
